Clusters of the STRING functional association network
Organism: Acinetobacter ursingii

Oxidoreduction-driven active transmembrane transporter activity, and Oxidative phosphorylation: C5B41_08445, CJ183_08525, CJ183_11330, CJ183_01180, CJ183_10395, CJ183_10385, CJ183_05445, CJ183_05285, CJ183_05275, CJ183_05270, nuoK, C5B41_01345, nuoI, CJ183_05240, CJ183_05230, CJ183_05225, CJ183_05220, CJ183_05200, CJ183_05190, CJ183_05180, CJ183_15395, CJ183_15405, CJ183_15410, CJ183_15415, CJ183_15425, cyoA, CJ183_13570, cyoC, CJ183_13560, CJ183_13555
Oxidoreduction-driven active transmembrane transporter activity, and Quinone: C5B41_08445, CJ183_08525, CJ183_11330, CJ183_01180, CJ183_10395, CJ183_10385, CJ183_05285, CJ183_05275, CJ183_05270, nuoK, C5B41_01345, nuoI, CJ183_05240, CJ183_05230, CJ183_05225, CJ183_05220, CJ183_05200, CJ183_05190, CJ183_05180, cyoA, CJ183_13570, cyoC, CJ183_13560, CJ183_13555
Oxidoreduction-driven active transmembrane transporter activity, and Quinone: C5B41_08445, CJ183_05285, CJ183_05275, CJ183_05270, nuoK, C5B41_01345, nuoI, CJ183_05240, CJ183_05230, CJ183_05225, CJ183_05220, CJ183_05200, CJ183_05190, CJ183_05180, cyoA, CJ183_13570, cyoC, CJ183_13560, CJ183_13555
NADH dehydrogenase (quinone) activity: CJ183_05285, CJ183_05275, nuoK, C5B41_01345, nuoI, CJ183_05230, CJ183_05225, CJ183_05220, CJ183_05200, CJ183_05190, CJ183_05180
Oxidoreductase activity, acting on a heme group of donors: cyoA, CJ183_13570, cyoC, CJ183_13560, CJ183_13555
Mixed, incl. Aldolase/RraA, and Acyltransferase family: CJ183_15395, CJ183_15405, CJ183_15410, CJ183_15415, CJ183_15425
Mixed, incl. FCD domain, and Catalytic LigB subunit of aromatic ring-opening dioxygenase: GCA_000934145_01678, CJ183_14710, CJ183_14705, CJ183_14695, GCA_000934145_01682
Ribosome: rpsG, rpsL, CJ183_19950, rplS, rpsJ, rpsC, CJ183_06720, rpsK, rpmA, rplU, CJ183_09810, CJ183_01590, CJ183_15420, rpsF, rpsR, rplI, GCA_000934145_02795, rpsB
Mixed, incl. Riboflavin synthase-like beta-barrel, and Short-chain carboxylesterase activity: GCA_000934145_00997, CJ183_12075, CJ183_12050, CJ183_12045, CJ183_12040
Ribosomal protein: rpsG, rpsL, CJ183_19950, rpsJ, rpsC, CJ183_06720, rpsK, CJ183_09810, CJ183_01590, rpsF, rpsB
Mixed, incl. Ion channel complex, and Pyrroloquinoline quinone biosynthetic process: C5B41_05080, CJ183_08280, CJ183_08285, C5B41_05065, CJ183_08300
Cytochrome complex, and Oxidoreductase activity, acting on diphenols and related substances as donors: GCA_000934145_01448, CJ183_16610, cydB, GCA_000934145_01451, CJ183_16600
Amino-acid biosynthesis, and Aromatic amino acid family biosynthetic process: CJ183_14810, hisC, hisD, hisG, pabC, C5B41_00845, trpD, trpC, CJ183_20740, CJ183_18815, aroE, CJ183_06485, CJ183_00245, ilvC, ilvN, ilvB, CJ183_12030, CJ183_17205, ilvD, ilvA, CJ183_06910, CJ183_15765, CJ183_17315, ilvE, CJ183_14760, pheA, trpA, CJ183_13690, trpF, leuA, CJ183_02025, leuD, leuC, CJ183_01940, CJ183_01495, CJ183_06295, aroB, aroK, C5B41_04230, CJ183_06010, CJ183_05995, CJ183_05990, CJ183_19590, CJ183_13670
Aromatic amino acid family biosynthetic process, and Histidine metabolism: CJ183_14810, hisC, hisD, hisG, pabC, C5B41_00845, trpD, trpC, CJ183_20740, CJ183_18815, aroE, CJ183_06485, CJ183_15765, CJ183_17315, CJ183_14760, pheA, trpA, CJ183_13690, trpF, CJ183_01940, CJ183_01495, CJ183_06295, aroB, aroK, C5B41_04230, CJ183_06010, CJ183_05995, CJ183_05990, CJ183_19590, CJ183_13670
Aromatic amino acid family biosynthetic process: CJ183_14810, pabC, C5B41_00845, trpD, trpC, CJ183_20740, CJ183_18815, aroE, CJ183_17315, CJ183_14760, pheA, trpA, CJ183_13690, trpF, CJ183_01940, CJ183_06295, aroB, aroK, CJ183_13670
Aromatic amino acid family biosynthetic process: CJ183_14810, pabC, C5B41_00845, trpD, trpC, CJ183_20740, CJ183_17315, CJ183_14760, pheA, trpA, CJ183_13690, trpF, CJ183_13670
Amine biosynthetic process: C5B41_00845, trpD, trpC, CJ183_20740, trpA, CJ183_13690, trpF
Chorismate biosynthetic process: CJ183_18815, aroE, CJ183_01940, aroB, aroK
Histidine metabolism: hisC, hisD, CJ183_01495, CJ183_06010, CJ183_05995, CJ183_05990, CJ183_19590
Valine, leucine and isoleucine biosynthesis: CJ183_00245, ilvC, ilvN, ilvB, CJ183_12030, ilvD, CJ183_06910, ilvE, leuA, CJ183_02025, leuD, leuC
Acetolactate synthase activity, and 3-isopropylmalate dehydrogenase activity: CJ183_00245, ilvC, ilvN, ilvB, CJ183_12030
Glutamine family amino acid biosynthetic process, and Lysine biosynthetic process: dapE, CJ183_00965, argH, argA, CJ183_10845, CJ183_10860, CJ183_11040, CJ183_16470, CJ183_09515, CJ183_09385, CJ183_16730, CJ183_16695, CJ183_06945, CJ183_06895, dapD, CJ183_15725, CJ183_03135, CJ183_16905, glnA, fadH, CJ183_19585, argJ, asd, CJ183_02065, CJ183_01725, CJ183_06320, CJ183_06305, aspA, CJ183_11975, putA, CJ183_15385, CJ183_18375
Mixed, incl. Glutamate metabolic process, and D-Glutamine and D-glutamate metabolism: CJ183_00965, CJ183_10845, CJ183_10860, CJ183_16470, CJ183_03135, CJ183_16905, glnA, fadH, CJ183_01725, CJ183_06320, CJ183_06305, CJ183_11975, putA, CJ183_15385
Oxidoreductase activity, acting on the CH-NH2 group of donors, NAD or NADP as acceptor, and Ammonia ligase activity: CJ183_00965, CJ183_10845, CJ183_10860, glnA, fadH, CJ183_06320, CJ183_06305, CJ183_15385
Arginine metabolic process, and Diaminopimelate biosynthetic process: dapE, argH, argA, CJ183_11040, CJ183_09515, CJ183_09385, CJ183_16730, CJ183_16695, CJ183_06945, dapD, CJ183_15725, CJ183_19585, argJ, asd, CJ183_18375
Arginine metabolic process: argA, CJ183_11040, CJ183_16695, argJ, CJ183_18375
Diaminopimelate biosynthetic process: CJ183_09515, CJ183_09385, dapD, CJ183_15725, asd
Lysine biosynthetic process, and Integrase activity: xerC, CJ183_07655, dapF, CJ183_07635, GCA_000934145_02064
Sulfur metabolism, and Cysteine and methionine metabolism: CJ183_19745, CJ183_12330, CJ183_12320, C5B41_00905, CJ183_12300, cysW, cysA, cysN, cysD, thrC, CJ183_05770, metK, CJ183_19890, CJ183_06655, CJ183_11220, CJ183_17230, cobA, CJ183_01095, serB, CJ183_09235, cysE, CJ183_09990, CJ183_15565, CJ183_15560, CJ183_03435, C5B41_13390, CJ183_13855, metW, CJ183_13865, CJ183_01780, CJ183_06195, CJ183_06105, thrB, CJ183_13355, CJ183_13505, CJ183_14120, CJ183_14110, CJ183_17415
Cysteine and methionine metabolism, and L-phosphoserine phosphatase activity: thrC, CJ183_05770, metK, CJ183_19890, CJ183_06655, CJ183_11220, CJ183_17230, CJ183_01095, serB, cysE, CJ183_15560, C5B41_13390, CJ183_01780, CJ183_06105, thrB, CJ183_13355, CJ183_13505, CJ183_14120, CJ183_14110, CJ183_17415
Cysteine and methionine metabolism, and L-phosphoserine phosphatase activity: thrC, CJ183_05770, metK, CJ183_19890, CJ183_06655, CJ183_17230, CJ183_01095, serB, CJ183_15560, CJ183_01780, CJ183_06105, thrB, CJ183_13505, CJ183_14120, CJ183_14110
Transsulfuration, and One-carbon metabolic process: metK, CJ183_06655, CJ183_17230, CJ183_01780, CJ183_06105, CJ183_13505, CJ183_14120, CJ183_14110
Cysteine biosynthetic process from serine: CJ183_11220, cysE, C5B41_13390, CJ183_13355, CJ183_17415
Translation protein SH3-like domain superfamily, and rRNA-binding: rplS, rpmA, rplU, rpsR, rplI
Sulfur metabolism: CJ183_19745, CJ183_12320, CJ183_12300, cysW, cysA, cysN, cysD, cobA, CJ183_09235, CJ183_09990, CJ183_15565, CJ183_03435, CJ183_06195
Sulfate transport, and Sulfate adenylyltransferase activity: CJ183_12300, cysW, cysA, cysN, cysD, CJ183_06195
Flavodoxin, and Sulfate assimilation: CJ183_19745, cobA, CJ183_09235, CJ183_09990, CJ183_15565, CJ183_03435
Alanine metabolic process, and Novobiocin biosynthesis: CJ183_02590, CJ183_02585, CJ183_02580, CJ183_02565, CJ183_02560, CJ183_02550, CJ183_10140, C5B41_05205, CJ183_16980, CJ183_11885
D-alanine catabolic process, and Novobiocin biosynthesis: CJ183_02590, CJ183_02580, CJ183_10140, CJ183_16980, CJ183_11885
Mixed, incl. rRNA (guanine-N2-)-methyltransferase activity, and PP-loop family: C5B41_06055, GCA_000934145_01016, C5B41_16910, CJ183_04185, GCA_000934145_01325, CJ183_04200, CJ183_18705, CJ183_10090, CJ183_10095, CJ183_20270, CJ183_20275, mscL
